Organism: Glossina brevipalpis. Proteins placed by automatic annotation (unreviewed entries).

Other members. Genes: GBRI004652 (A0A1A9W346)

Pathway: (S)-allantoin degradation (nitrogen metabolism) in Glossina brevipalpis.
